Staphylococcus chromogenes IVB6200
==================================

Carbohydrate-active enzymes of this genome, by CAZy family (locus or protein name [GenBank protein]).
Taxonomy ID: 46126
Lineage: cellular organisms; Bacteria; Bacillati; Bacillota; Bacilli; Caryophanales; Staphylococcaceae; Staphylococcus
Glycoside Hydrolases (GH) in 18 proteins; GlycosylTransferases (GT) in 22 proteins; Carbohydrate Esterases (CE) in 2 proteins; Carbohydrate-Binding Modules (CBM) in 4 proteins

GH1
  MUA19_03270 (LacG) [UXS68469.1]
GH2
  MUA19_00785 (UidA) [UXS68004.1]
GH3
  MUA19_00740 [UXS67995.1]
GH13
  MUA19_10740 [UXS67715.1]
GH19
  MUA19_08375 [UXS67287.1]
GH32
  MUA19_04010 [UXS68599.1]
GH35
  MUA19_00275 [UXS67905.1]
GH63
  MUA19_00620 [UXS67972.1]
GH73
  MUA19_01570 [UXS68146.1]
  MUA19_08410 [UXS67293.1]
  MUA19_02835 [UXS68383.1]
  MUA19_00405 [UXS67929.1]
  MUA19_05025 [UXS68757.1]
GH170
  MUA19_02780 [UXS68373.1]
GHnc
  MUA19_04190 [UXS68631.1]
  MUA19_01220 [UXS68082.1]
  MUA19_01880 [UXS68204.1]
GT2
  MUA19_09570 [UXS67512.1]
  MUA19_08360 [UXS67284.1]
  MUA19_01635 [UXS68159.1]
  MUA19_01625 [UXS68157.1]
GT4
  MUA19_01630 [UXS68158.1]
  MUA19_06505 (BshA) [UXS66934.1]
  MUA19_08345 [UXS67281.1]
  MUA19_02510 [UXS68322.1]
  MUA19_02040 [UXS68236.1]
  MUA19_09600 [UXS67518.1]
  MUA19_08330 [UXS67278.1]
  MUA19_00855 (GtfA) [UXS68016.1]
  MUA19_02025 [UXS68233.1]
GT8
  MUA19_00860 (GtfB) [UXS68017.1]
GT26
  MUA19_09880 [UXS68951.1]
GT28
  MUA19_08595 [UXS67325.1]
  MUA19_06670 [UXS66965.1]
GT51
  MUA19_06545 [UXS66942.1]
  MUA19_05235 [UXS68798.1]
  MUA19_04405 (SgtB) [UXS68674.1]
GT119
  MUA19_03810 [UXS68564.1]
  MUA19_08045 [UXS67225.1]
CE9
  MUA19_04660 (NagA) [UXS68694.1]
  MUA19_00300 (NagA) [UXS67910.1]
CBM50
  MUA19_06405 [UXS66915.1]
CBM50+CBM50
  MUA19_09765 [UXS67549.1]
CBM50+CBM50+CBM50
  MUA19_10810 [UXS67728.1]
CBM50+GHnc
  MUA19_03740 [UXS68552.1]